EMBL GEMs Porphyrobacter dokdonensis DSW 74: Citric Acid Cycle
Organism: Porphyrobacter dokdonensis DSW 74
10 reactions and 10 genes.
The model file names no subsystems; reactions are grouped by the subsystem or pathway that their identifiers have in BiGG, VMH, KEGG or MetaCyc, so a group may be only a fragment of its pathway.

1. Oxoglutarate dehydrogenase (dihydrolipoamide S-succinyltransferase) (AKGDb), EC 2.3.1.61
   Coenzyme A + S Succinyldihydrolipoamide => Succinyl-CoA + Dihydrolipoamide  (cytosol)
   Genes: WP_068862164.1 or WP_068864369.1

2. Succinyl-CoA synthetase (ADP-forming) (SUCOAS), EC 6.2.1.5
   ATP + Coenzyme A + Succinate <=> ADP + Phosphate + Succinyl-CoA  (cytosol)
   Genes: WP_068862165.1 and WP_068864395.1

3. Fumarase (FUM), EC 4.2.1.2
   Fumarate + H2O <=> L-Malate  (cytosol)
   Genes: WP_068864561.1

4. Malate dehydrogenase (MDH), EC 1.1.1.37
   L-Malate + Nicotinamide adenine dinucleotide <=> H+ + Nicotinamide adenine dinucleotide - reduced + Oxaloacetate  (cytosol)
   Genes: WP_068862167.1

5. Citrate synthase (CS), EC 2.3.3.3
   Acetyl-CoA + H2O + Oxaloacetate => Citrate + Coenzyme A + H+  (cytosol)
   Genes: WP_068862338.1

6. Aconitase (ACONT), EC 4.2.1.3
   Citrate <=> Isocitrate  (cytosol)
   Genes: WP_068865159.1

7. Aconitase (half-reaction B, Isocitrate hydro-lyase) (ACONTb), EC 4.2.1.3
   Cis-Aconitate + H2O <=> Isocitrate  (cytosol)
   Genes: WP_068865159.1

8. Isocitrate dehydrogenase (NADP) (ICDHyr), EC 1.1.1.42
   Isocitrate + Nicotinamide adenine dinucleotide phosphate <=> 2-Oxoglutarate + CO2 + Nicotinamide adenine dinucleotide phosphate - reduced  (cytosol)
   Genes: WP_068862195.1

9. Aconitase (half-reaction A, Citrate hydro-lyase) (ACONTa), EC 4.2.1.3
   Citrate <=> Cis-Aconitate + H2O  (cytosol)
   Genes: WP_068865159.1

10. Citrate lyase (CITL), EC 4.1.3.6
   Citrate => Acetate + Oxaloacetate  (cytosol)
   Genes: WP_084439857.1

Genes: WP_068865159.1, WP_068862164.1, WP_068864369.1, WP_084439857.1, WP_068862338.1, WP_068864561.1, WP_068862195.1, WP_068862167.1, WP_068862165.1, WP_068864395.1